Pyrimidine synthesis in Intestinimonas butyriciproducens SRB 521 5 I
Subsystem of AGORA2 Intestinimonas butyriciproducens SRB 521 5 I, a genome-scale metabolic model of Intestinimonas butyriciproducens SRB 521 5 I, version 2.01. It holds 23 reactions and 20 genes.
Reactions are grouped by the subsystem they have in other AGORA2 strains.

- 2 ATP + L-glutamine + H2O + Bicarbonate → 2 ADP + Carbamoyl phosphate + L-glutamate + 2 H+ + phosphate in the cytoplasm. Carbamoyl-Phosphate Synthase (Glutamine-Hydrolysing) (EC 6.3.5.5), encoded by Intestinimonas_butyriciproducens_SRB_521_5_I__.RAST.CDS.1424 and Intestinimonas_butyriciproducens_SRB_521_5_I__.RAST.CDS.1425.
- L-aspartate + Carbamoyl phosphate → N-Carbamoyl-L-aspartate + H+ + phosphate in the cytoplasm. aspartate carbamoyltransferase (EC 2.1.3.2), encoded by Intestinimonas_butyriciproducens_SRB_521_5_I__.RAST.CDS.2625.
- (S)-dihydroorotate + H2O ⇌ N-Carbamoyl-L-aspartate + H+ in the cytoplasm. Dihydroorotase (EC 3.5.2.3), encoded by Intestinimonas_butyriciproducens_SRB_521_5_I__.RAST.CDS.982.
- ATP + L-glutamine + H2O + UTP → ADP + CTP + L-glutamate + 2 H+ + phosphate in the cytoplasm. CTP Synthase (Glutamine) (EC 6.3.4.2), encoded by Intestinimonas_butyriciproducens_SRB_521_5_I__.RAST.CDS.2733.
- (S)-dihydroorotate + Ubiquinone-8 → Orotate + Ubiquinol-8 in the cytoplasm. dihydoorotic acid dehydrogenase (quinone8) (EC 1.3.5.2), encoded by Intestinimonas_butyriciproducens_SRB_521_5_I__.RAST.CDS.986 and Intestinimonas_butyriciproducens_SRB_521_5_I__.RAST.CDS.985.
- Orotate + 5-Phospho-alpha-D-ribose 1-diphosphate → Orotidine 5-phosphate + Diphosphate in the cytoplasm. Orotidine-5-phosphate pyrophosphate phosphoribosyltransferase (EC 2.4.2.10), encoded by Intestinimonas_butyriciproducens_SRB_521_5_I__.RAST.CDS.619.
- H+ + Orotidine 5-phosphate → CO2 + UMP in the cytoplasm. Orotidine-5-Phosphate Decarboxylase (EC 4.1.1.23), encoded by Intestinimonas_butyriciproducens_SRB_521_5_I__.RAST.CDS.983.
- (S)-dihydroorotate + Menaquinone 8 → Menaquinol 8 + Orotate in the cytoplasm. dihydroorotic acid (menaquinone-8) (EC 1.3.5.2), encoded by Intestinimonas_butyriciproducens_SRB_521_5_I__.RAST.CDS.985 and Intestinimonas_butyriciproducens_SRB_521_5_I__.RAST.CDS.986.
- ATP + Uridine → ADP + H+ + UMP in the cytoplasm. Uridine Kinase (ATP:Uridine) (EC 2.7.1.213, 2.7.1.48), encoded by Intestinimonas_butyriciproducens_SRB_521_5_I__.RAST.CDS.2777 or Intestinimonas_butyriciproducens_SRB_521_5_I__.RAST.CDS.705 or Intestinimonas_butyriciproducens_SRB_521_5_I__.RAST.CDS.81.
- Cytidine + dCTP → CMP + dCDP + H+ in the cytoplasm. cytidine kinase (dCTP:Cytidine) (EC 2.7.1.48), encoded by Intestinimonas_butyriciproducens_SRB_521_5_I__.RAST.CDS.2777.
- Cytidine + dUTP → CMP + dUDP + H+ in the cytoplasm. cytidine kinase (dUTP:Cytidine) (EC 2.7.1.48), encoded by Intestinimonas_butyriciproducens_SRB_521_5_I__.RAST.CDS.2777.
- Cytidine + dATP → CMP + dADP + H+ in the cytoplasm. cytidine kinase (dATP:Cytidine) (EC 2.7.1.48), encoded by Intestinimonas_butyriciproducens_SRB_521_5_I__.RAST.CDS.2777.
- Cytidine + dGTP → CMP + dGDP + H+ in the cytoplasm. cytidine kinase (dGTP:Cytidine) (EC 2.7.1.48), encoded by Intestinimonas_butyriciproducens_SRB_521_5_I__.RAST.CDS.2777.
- Cytidine + dTTP → CMP + dTDP + H+ in the cytoplasm. cytidine kinase (dTTP:Cytidine) (EC 2.7.1.48), encoded by Intestinimonas_butyriciproducens_SRB_521_5_I__.RAST.CDS.2777.
- GTP + Uridine → GDP + H+ + UMP in the cytoplasm. uridine kinase (GTP:Uridine) (EC 2.7.1.48), encoded by Intestinimonas_butyriciproducens_SRB_521_5_I__.RAST.CDS.2777 or Intestinimonas_butyriciproducens_SRB_521_5_I__.RAST.CDS.705 or Intestinimonas_butyriciproducens_SRB_521_5_I__.RAST.CDS.81.
- ITP(3-) + Uridine → H+ + IDP(3-) + UMP in the cytoplasm. uridine kinase (ITP:Uridine) (EC 2.7.1.48), encoded by Intestinimonas_butyriciproducens_SRB_521_5_I__.RAST.CDS.2777 or Intestinimonas_butyriciproducens_SRB_521_5_I__.RAST.CDS.705 or Intestinimonas_butyriciproducens_SRB_521_5_I__.RAST.CDS.81.
- Uridine + UTP → H+ + UDP + UMP in the cytoplasm. uridine kinase (UTP:Uridine) (EC 2.7.1.48), encoded by Intestinimonas_butyriciproducens_SRB_521_5_I__.RAST.CDS.2777.
- dCTP + Uridine → dCDP + H+ + UMP in the cytoplasm. uridine kinase (dCTP:Uridine) (EC 2.7.1.48), encoded by Intestinimonas_butyriciproducens_SRB_521_5_I__.RAST.CDS.2777.
- dUTP + Uridine → dUDP + H+ + UMP in the cytoplasm. uridine kinase (dUTP:Uridine) (EC 2.7.1.48), encoded by Intestinimonas_butyriciproducens_SRB_521_5_I__.RAST.CDS.2777.
- dATP + Uridine → dADP + H+ + UMP in the cytoplasm. uridine kinase (dATP:Uridine) (EC 2.7.1.48), encoded by Intestinimonas_butyriciproducens_SRB_521_5_I__.RAST.CDS.2777.
- dGTP + Uridine → dGDP + H+ + UMP in the cytoplasm. uridine kinase (dGTP:Uridine) (EC 2.7.1.48), encoded by Intestinimonas_butyriciproducens_SRB_521_5_I__.RAST.CDS.2777.
- dTTP + Uridine → dTDP + H+ + UMP in the cytoplasm. uridine kinase (dTTP:Uridine) (EC 2.7.1.48), encoded by Intestinimonas_butyriciproducens_SRB_521_5_I__.RAST.CDS.2777.
- alpha-D-Ribose 5-phosphate + uracil ⇌ H2O + Pseudouridine 5-phosphate in the cytoplasm. yUMP synthetase (EC 4.2.1.70), encoded by (Intestinimonas_butyriciproducens_SRB_521_5_I__.RAST.CDS.1332 and Intestinimonas_butyriciproducens_SRB_521_5_I__.RAST.CDS.656) or (Intestinimonas_butyriciproducens_SRB_521_5_I__.RAST.CDS.1809 and unknown gene and Intestinimonas_butyriciproducens_SRB_521_5_I__.RAST.CDS.1089 and (Intestinimonas_butyriciproducens_SRB_521_5_I__.RAST.CDS.157 or Intestinimonas_butyriciproducens_SRB_521_5_I__.RAST.CDS.2395 or Intestinimonas_butyriciproducens_SRB_521_5_I__.RAST.CDS.67) and Intestinimonas_butyriciproducens_SRB_521_5_I__.RAST.CDS.1843 and unknown gene).